A KEGG organism pathway
Organism: Dickeya fangzhongdai DSM 101947 (Prokaryotes > Bacteria > Enterobacteria > Dickeya)
Genes are placed on KEGG's reference pathway by orthology. The organism may not use every step.

Reactions:
  2-[(2-Aminoethylcarbamoyl)methyl]-2-hydroxybutanedioate => 2-[(L-Alanin-3-ylcarbamoyl)methyl]-3-(2-aminoethylcarbamoyl)-2-hydroxypropanoate. ATP + 2-[(2-Aminoethylcarbamoyl)methyl]-2-hydroxybutanedioate + L-2,3-Diaminopropanoate <=> AMP + Diphosphate + 2-[(L-Alanin-3-ylcarbamoyl)methyl]-3-(2-aminoethylcarbamoyl)-2-hydroxypropanoate (R12311, EC 6.3.2.55). Catalysed by 2-[(L-alanin-3-ylcarbamoyl)methyl]-3-(2-aminoethylcarbamoyl)-2-hydroxypropanoate/diaminobutyryl-citryl-ethanolamine synthase: CVE23_08420.
  Links L-Aspartate 4-semialdehyde and L-2,4-Diaminobutanoate. L-Glutamate + L-Aspartate 4-semialdehyde <=> 2-Oxoglutarate + L-2,4-Diaminobutanoate (R06977, EC 2.6.1.76). Catalysed by diaminobutyrate-2-oxoglutarate transaminase: CVE23_08395.

Other genes on the map:
  CVE23_08430: AcsA protein [K23375; EC 6.3.2.56, 6.3.2.-]
  CVE23_08405: AcsD protein [K28704; EC 6.3.2.-]
  CVE23_08410: diaminopimelate decarboxylase [K28705; EC 4.1.1.-]

Compounds on the reference map, across all species:
L-Glutamate; L-Lysine; L-Serine; L-Ornithine; Putrescine; Citrate; 3,4-Dihydroxybenzoate; Spermidine; L-Aspartate 4-semialdehyde; D-Ornithine; 1,3-Diaminopropane; O-Phospho-L-serine; N6-Hydroxy-L-lysine; Cadaverine; 3-Dehydroshikimate; L-2,4-Diaminobutanoate; L-2,3-Diaminopropanoate; N6-Acetyl-N6-hydroxy-L-lysine; Aerobactin; Deferoxamine; N2-Citryl-N6-acetyl-N6-hydroxy-L-lysine; 3,4-Dihydroxybenzoyl-[aryl-carrier protein]; (3,4-Dihydroxybenzoyl)adenylate; N-Citryl-spermidine; N1-(3,4-Dihydroxybenzoyl)-N8-citryl spermidine; N-[(2S)-2-Amino-2-carboxyethyl]-L-glutamate; N8,N'8-Citryl-bis(spermidine); N1-(3,4-Dihydroxybenzoyl)-N8,N'8-citryl-bis(spermidine); 2-[(L-Alanin-3-ylcarbamoyl)methyl]-2-hydroxybutanedioate; 2-[(2-Aminoethylcarbamoyl)methyl]-2-hydroxybutanedioate; 2-[(L-Alanin-3-ylcarbamoyl)methyl]-3-(2-aminoethylcarbamoyl)-2-hydroxypropanoate; Staphyloferrin B; N5-Citryl-D-ornithine; Staphyloferrin A; Petrobactin; N-Hydroxyputrescine; Pre-putrebactin; Putrebactin; N1-Hydroxy-N1-succinylputrescine; N1-Hydroxy-N1-succinylcadaverine; Bisucaberin B; Bisucaberin; O-Citrylserine; N-Citryl-ethanolamine; Diaminobutyryl-citryl-ethanolamine; alpha-Ketoglutaryl-diaminobutyryl-citryl-ethanolamine; Diaminobutyryl-citryl-ethanolamino-alpha-ketoglutarate; Achromobactin; Vibrioferrin; 4-[[(3S)-4-Amino-3-hydroxybutyl]-hydroxyamino]-4-oxobutanoic acid; Alcaligin; N-Hydroxycadaverine; Desferrioxamine G1; Desferrioxamine E; N4-Hydroxy-1-aminopropane; N4-Acetyl-N4-hydroxy-1-aminopropane; N1-Citryl-N4-acetyl-N4-hydroxy-1-aminopropane; Schizokinen; Rhizobactin 1021; Alanyl-O-citryl-aminoehanol; N-Hydroxy-N-acetylcadaverine; Rhizoferrin; N-Citryputrescine; N-Citrylornithine; Pre-alcaligin

This pathway is Biosynthesis of various siderophores - Dickeya fangzhongdai DSM 101947.
KEGG pathway dfn00975
Class: Metabolism > Biosynthesis of other secondary metabolites

Modules complete in this genome:
  Achromobactin biosynthesis, serine + citrate => achromobactin (M01058)
